Ectoine biosynthesis in Mycolicibacterium elephantis DSM 44368

Class: Amine and polyamine biosynthesis. Proteins placed by automatic annotation (unreviewed entries).

Sub-pathway: L-ectoine from L-aspartate 4-semialdehyde
Step 1 of 3: diaminobutyrate--2-oxoglutarate transaminase (EC 2.6.1.76). Genes: MELE44368_22350 (A0A439DS77)
  L-2,4-diaminobutanoate + 2-oxoglutarate = L-aspartate 4-semialdehyde + L-glutamate [RHEA:11160]
Step 2 of 3: diaminobutyrate acetyltransferase (EC 2.3.1.178). Genes: ectA (MELE44368_22345, A0A439DS38)
  L-2,4-diaminobutanoate + acetyl-CoA = (2S)-4-acetamido-2-aminobutanoate + CoA + H(+) [RHEA:16901]
Step 3 of 3: ectoine synthase (EC 4.2.1.108). Genes: ectC (MELE44368_22355, A0A439DS39)
  (2S)-4-acetamido-2-aminobutanoate = L-ectoine + H2O [RHEA:17281]
